# Quorum sensing - Bradyrhizobium sediminis
KEGG pathway bsei02024
Organism: Bradyrhizobium sediminis (Prokaryotes > Bacteria > Alphaproteobacteria > Bradyrhizobium)
The steps and any description are KEGG's general ones. This genome's genes are matched to them by orthology.
Only part of this genome's gene assignments is listed here.
Class: Cellular Processes > Cellular community - prokaryotes

Interactions and regulation (reference wiring, genes placed by orthology):
- KMZ68_23880 [bjaI] is linked to KMZ68_23875 [bjaR1] via N-(4-Coumaroyl)-L-homoserine lactone.
- KMZ68_23875 [bjaR1] induces expression of KMZ68_23880 [bjaI].
- KMZ68_02370 [crp] group (KMZ68_02370 [crp], KMZ68_05815 [crp], KMZ68_06620 [crp], KMZ68_18860 [crp], KMZ68_19275 [crp]) induces expression of KMZ68_25350 [zur].

Genes:
- KMZ68_02875: AMP-binding protein [K01897; EC 6.2.1.3]
- KMZ68_02985: AMP-binding protein [K01897; EC 6.2.1.3]
- KMZ68_04315: long-chain fatty acid--CoA ligase [K01897; EC 6.2.1.3]
- KMZ68_04520: AMP-binding protein [K01897; EC 6.2.1.3]
- KMZ68_07290: AMP-binding protein [K01897; EC 6.2.1.3]
- KMZ68_09545: AMP-binding protein [K01897; EC 6.2.1.3]
- KMZ68_11265: AMP-binding protein [K01897; EC 6.2.1.3]
- KMZ68_16330: long-chain fatty acid--CoA ligase [K01897; EC 6.2.1.3]
- KMZ68_18870: long-chain fatty acid--CoA ligase [K01897; EC 6.2.1.3]
- pimA (KMZ68_23670): dicarboxylate--CoA ligase PimA [K01897; EC 6.2.1.3]
- KMZ68_24165: AMP-dependent synthetase/ligase [K01897; EC 6.2.1.3]
- KMZ68_19255: branched-chain amino acid ABC transporter permease [K01997]
- KMZ68_20040: ABC transporter permease [K01997]
- KMZ68_02670: ABC transporter substrate-binding protein [K01999]
- KMZ68_04525: ABC transporter substrate-binding protein [K01999]
- KMZ68_08670: ABC transporter substrate-binding protein [K01999]
- KMZ68_09425: ABC transporter substrate-binding protein [K01999]
- KMZ68_17615: branched-chain amino acid ABC transporter substrate-binding protein [K01999]
- KMZ68_18885: ABC transporter substrate-binding protein [K01999]
- KMZ68_23705: ABC transporter substrate-binding protein [K01999]
- KMZ68_23710: ABC transporter substrate-binding protein [K01999]
- KMZ68_09195: ABC transporter ATP-binding protein [K02031]
- KMZ68_03220: ABC transporter ATP-binding protein [K02032]
- KMZ68_09225: ABC transporter permease [K02033]
- KMZ68_08815: ABC transporter substrate-binding protein [K02035]
- KMZ68_17390: ABC transporter substrate-binding protein [K02035]
- secA (KMZ68_25165): preprotein translocase subunit SecA [K03070; EC 7.4.2.8]
- secB (KMZ68_00935): preprotein translocase subunit SecB [K03071]
- secE (KMZ68_16770): preprotein translocase subunit SecE [K03073]
- secG (KMZ68_14715): preprotein translocase subunit SecG [K03075]
- secY (KMZ68_16575): preprotein translocase subunit SecY [K03076]
- ffh (KMZ68_01740): signal recognition particle subunit SRP54 [K03106; EC 3.6.5.4]
- ftsY (KMZ68_01785): fused signal recognition particle receptor [K03110]
- yajC (KMZ68_14475): preprotein translocase subunit YajC [K03210]
- yidC (KMZ68_24315): YidC/Oxa1 family membrane protein insertase [K03217]
- hfq (KMZ68_13630): host factor-I protein [K03666]
- KMZ68_25350: transcriptional repressor [K09823]
- KMZ68_02370: Crp/Fnr family transcriptional regulator [K10914]
- KMZ68_05815: cyclic nucleotide-binding domain-containing protein [K10914]
- KMZ68_06620: Crp/Fnr family transcriptional regulator [K10914]
- KMZ68_18860: Crp/Fnr family transcriptional regulator [K10914]
- KMZ68_19275: Crp/Fnr family transcriptional regulator [K10914]
- KMZ68_23880: GNAT family N-acetyltransferase [K18096; EC 2.3.1.228, 2.3.1.229, 2.3.1.-]
- KMZ68_23875: LuxR family transcriptional regulator [K18098]
- KMZ68_09160: efflux RND transporter periplasmic adaptor subunit [K18306]
- KMZ68_09165: MexW/MexI family multidrug efflux RND transporter permease subunit [K18307]
